Organism: Calderihabitans maritimus. Proteins placed by automatic annotation (unreviewed entries).

Sub-pathway: L-cysteine from L-serine
Step 1 of 2: serine O-acetyltransferase (EC 2.3.1.30). Genes: KKC1_02970 (A0A1Z5HPA6)
  L-serine + acetyl-CoA = O-acetyl-L-serine + CoA [RHEA:24560]
Step 2 of 2: cysteine synthase (EC 2.5.1.47). Genes: KKC1_18760 (A0A1Z5HT60), KKC1_28120 (A0A1Z5HVY0), KKC1_28770 (A0A1Z5HW39)
  O-acetyl-L-serine + hydrogen sulfide = L-cysteine + acetate [RHEA:14829]

Pathway: L-cysteine biosynthesis (amino-acid biosynthesis) in Calderihabitans maritimus.
